MapMan bin: Cellular respiration > oxidative phosphorylation > ATP synthase complex > assembly > chaperone (ATP11)
Species: Sequoiadendron giganteum
Database: MapMan bin assignment (PLAZA 5.0)
Identifier: 2.4.6.3.2
Parent bin: Cellular respiration > oxidative phosphorylation > ATP synthase complex > assembly

Genes assigned to this bin (1):
- SEGI_15656
